L-lysine biosynthesis via DAP pathway in Brachypodium distachyon

Class: Amino-acid biosynthesis. Proteins placed by automatic annotation (unreviewed entries).

Sub-pathway: (S)-tetrahydrodipicolinate from L-aspartate
Step 1 of 4: aspartate kinase (EC 2.7.2.4). Genes: LOC100834482 (I1HUT5), LOC100843234 (A0A0Q3JIN4)
  L-aspartate + ATP = 4-phospho-L-aspartate + ADP [RHEA:23776]
Step 1 of 4: aspartate kinase (EC 2.7.2.4); homoserine dehydrogenase (EC 1.1.1.3). Genes: LOC100835465 (A0A0Q3EQP1)
  L-aspartate + ATP = 4-phospho-L-aspartate + ADP [RHEA:23776]
  L-homoserine + NAD(+) = L-aspartate 4-semialdehyde + NADH + H(+) [RHEA:15757]
  L-homoserine + NADP(+) = L-aspartate 4-semialdehyde + NADPH + H(+) [RHEA:15761]
Step 1 of 4: aspartate kinase (EC 2.7.2.4); homoserine dehydrogenase (EC 1.1.1.3). Genes: LOC100835465 (I1IP61), LOC100835243 (A0A0Q3FAF9)
  L-aspartate + ATP = 4-phospho-L-aspartate + ADP [RHEA:23776]
  L-homoserine + NADP(+) = L-aspartate 4-semialdehyde + NADPH + H(+) [RHEA:15761]
  L-homoserine + NAD(+) = L-aspartate 4-semialdehyde + NADH + H(+) [RHEA:15757]
Step 2 of 4: aspartate-semialdehyde dehydrogenase (EC 1.2.1.11). Genes: LOC100826805 (I1GN20)
  L-aspartate 4-semialdehyde + phosphate + NADP(+) = 4-phospho-L-aspartate + NADPH + H(+) [RHEA:24284]
Step 3 of 4: 4-hydroxy-tetrahydrodipicolinate synthase (EC 4.3.3.7). Genes: LOC100827466 (I1HG29), LOC100834273 (A0A0Q3E8C5)
  L-aspartate 4-semialdehyde + pyruvate = (2S,4S)-4-hydroxy-2,3,4,5-tetrahydrodipicolinate + H2O + H(+) [RHEA:34171]

Sub-pathway: DL-2,6-diaminopimelate from LL-2,6-diaminopimelate
Step 1 of 1: diaminopimelate epimerase (EC 5.1.1.7). Genes: LOC100842496 (I1IHA9)
  (2S,6S)-2,6-diaminopimelate = meso-2,6-diaminopimelate [RHEA:15393]
